# Arginine biosynthesis - Cytobacillus firmus
KEGG pathway cfir00220
Organism: Cytobacillus firmus (Prokaryotes > Bacteria > Bacilli > Cytobacillus)
The steps and any description are KEGG's general ones. This genome's genes are matched to them by orthology.
Class: Metabolism > Amino acid metabolism

## Ornithine biosynthesis, glutamate => ornithine (module M00028, complete in this genome)
1) L-Glutamate => N-Acetyl-L-glutamate. Acetyl-CoA + L-Glutamate <=> CoA + N-Acetyl-L-glutamate (R00259, EC 2.3.1.1). Catalysed by glutamate N-acetyltransferase / amino-acid N-acetyltransferase: argJ (NAF01_07105).
2) N-Acetyl-L-glutamate => N-Acetyl-L-glutamate 5-phosphate. ATP + N-Acetyl-L-glutamate <=> ADP + N-Acetyl-L-glutamate 5-phosphate (R02649, EC 2.7.2.8). Catalysed by acetylglutamate kinase: argB (NAF01_07110).
3) N-Acetyl-L-glutamate 5-phosphate => N-Acetyl-L-glutamate 5-semialdehyde. N-Acetyl-L-glutamate 5-semialdehyde + Orthophosphate + NADP+ <=> N-Acetyl-L-glutamate 5-phosphate + NADPH + H+ (R03443, EC 1.2.1.38). Catalysed by N-acetyl-gamma-glutamyl-phosphate reductase: argC (NAF01_07100).
4) N-Acetyl-L-glutamate 5-semialdehyde => N-Acetylornithine. N-Acetylornithine + 2-Oxoglutarate <=> N-Acetyl-L-glutamate 5-semialdehyde + L-Glutamate (R02283, EC 2.6.1.11). Catalysed by acetylornithine/N-succinyldiaminopimelate aminotransferase: NAF01_07115.
5) N-Acetylornithine => L-Ornithine. N-Acetylornithine + H2O <=> Acetate + L-Ornithine (R00669, EC 3.5.1.16). Catalysed by acetylornithine deacetylase: NAF01_16820. Alternatively: N-Acetylornithine + L-Glutamate <=> L-Ornithine + N-Acetyl-L-glutamate (R02282, EC 2.3.1.35). Catalysed by glutamate N-acetyltransferase / amino-acid N-acetyltransferase: argJ.

## Arginine biosynthesis, ornithine => arginine (module M00844, complete in this genome)
1) Carbamoyl phosphate + L-Ornithine => L-Citrulline. Carbamoyl phosphate + L-Ornithine <=> Orthophosphate + L-Citrulline (R01398, EC 2.1.3.3). Catalysed by ornithine carbamoyltransferase: argF (NAF01_07130).
2) L-Citrulline + L-Aspartate => N-(L-Arginino)succinate. ATP + L-Citrulline + L-Aspartate <=> AMP + Diphosphate + N-(L-Arginino)succinate (R01954, EC 6.3.4.5). Catalysed by argininosuccinate synthase: NAF01_20050.
3) N-(L-Arginino)succinate => L-Arginine + Fumarate. N-(L-Arginino)succinate <=> Fumarate + L-Arginine (R01086, EC 4.3.2.1). Catalysed by argininosuccinate lyase: argH (NAF01_09995), argH (NAF01_20045), argH (NAF01_23145).

## Ornithine-ammonia cycle (module M00978, partly present)
1) Ammonia => L-Glutamine. ATP + L-Glutamate + Ammonia <=> ADP + Orthophosphate + L-Glutamine (R00253, EC 6.3.1.2). Catalysed by glutamine synthetase: glnA (NAF01_09710).
2) L-Glutamine => Carbamoyl phosphate. 2 ATP + L-Glutamine + HCO3- + H2O <=> 2 ADP + Orthophosphate + L-Glutamate + Carbamoyl phosphate (R00575, EC 6.3.5.5). Catalysed by carbamoyl-phosphate synthase large subunit: NAF01_07125, carB (NAF01_08855); carbamoyl-phosphate synthase small subunit: NAF01_07120, NAF01_08850.
3) Carbamoyl phosphate => L-Citrulline. Reaction R01398 (argF), as in step 1 of module M00844.
4) L-Citrulline => N-(L-Arginino)succinate. Reaction R01954 (NAF01_20050), as in step 2 of module M00844.
5) N-(L-Arginino)succinate => L-Arginine. Reaction R01086 (argH), as in step 3 of module M00844.
6) L-Arginine => CO2 + Ammonia. Reaction R13308. No gene is listed for this step.

## Further reactions
- N-Acetyl-L-citrulline => L-Citrulline. N-Acetyl-L-citrulline + H2O <=> Acetate + L-Citrulline (R09107, EC 3.5.1.16). Catalysed by acetylornithine deacetylase: NAF01_16820.
- L-Arginine => L-Ornithine + Urea. L-Arginine + H2O <=> L-Ornithine + Urea (R00551, EC 3.5.3.1). Catalysed by arginase: rocF (NAF01_00995).
- L-Glutamate <=> Ammonia. L-Glutamate + NAD+ + H2O <=> 2-Oxoglutarate + Ammonia + NADH + H+ (R00243, EC 1.4.1.2). Catalysed by glutamate dehydrogenase: NAF01_17700, NAF01_21085.
- L-Glutamate <=> Ammonia. L-Glutamate + NADP+ + H2O <=> 2-Oxoglutarate + Ammonia + NADPH + H+ (R00248, EC 1.4.1.4). Catalysed by glutamate dehydrogenase (NADP+): gdhA (NAF01_24585).
- L-Arginine <=> L-Citrulline. L-Arginine + H2O <=> L-Citrulline + Ammonia (R00552, EC 3.5.3.6). Catalysed by arginine deiminase: arcA (NAF01_10875).
- L-Arginine <=> L-Citrulline. 2 L-Arginine + 3 Reduced flavodoxin + 4 Oxygen <=> 2 L-Citrulline + 2 Nitric oxide + 3 Oxidized flavodoxin + 4 H2O (R11711, EC 1.14.14.47). Catalysed by nitric-oxide synthase, bacterial: NAF01_10420.
- L-Glutamine => Ammonia. L-Glutamine + H2O <=> L-Glutamate + Ammonia (R00256, EC 3.5.1.2, 6.3.5.5). Catalysed by carbamoyl-phosphate synthase large subunit: NAF01_07125, carB; carbamoyl-phosphate synthase small subunit: NAF01_07120, NAF01_08850; phosphoribosylformylglycinamidine synthase subunit PurQ / glutaminase: purQ (NAF01_01810).
- 2-Oxoglutarate => L-Glutamate. L-Aspartate + 2-Oxoglutarate <=> Oxaloacetate + L-Glutamate (R00355, EC 2.6.1.1). Catalysed by aspartate aminotransferase: NAF01_17400.

## Compounds on the reference map, across all species
CO2; Ammonia; L-Glutamate; 2-Oxoglutarate; L-Aspartate; L-Arginine; L-Glutamine; L-Ornithine; Urea; Fumarate; Carbamoyl phosphate; L-Citrulline; N-Acetylornithine; N-Acetyl-L-glutamate; Urea-1-carboxylate; N-Acetyl-L-glutamate 5-semialdehyde; N-(L-Arginino)succinate; N-Acetyl-L-glutamate 5-phosphate; N-Acetyl-L-citrulline; LysW-L-glutamate; LysW-L-glutamyl 5-phosphate; LysW-L-glutamate 5-semialdehyde; LysW-L-ornithine

## Modules complete in this genome
- Ornithine biosynthesis, glutamate => ornithine (M00028)
- Arginine biosynthesis, ornithine => arginine (M00844)

## Related pathways
- Citrate cycle (TCA cycle); Pyrimidine metabolism; Alanine, aspartate and glutamate metabolism; Arginine and proline metabolism; D-Amino acid metabolism; Nitrogen metabolism
